Regulon: PEQU_08525 targets
Species: Phalaenopsis equestris
Database: PlantRegMap

Genes with the motif in their promoter (239):
PEQU_00046, PEQU_00257, PEQU_00313, PEQU_00380, PEQU_00524, PEQU_00736, PEQU_00809, PEQU_01379, PEQU_01647, PEQU_01981, PEQU_02060, PEQU_02145, PEQU_02309, PEQU_02351, PEQU_02420, PEQU_02599, PEQU_03059, PEQU_03110, PEQU_03429, PEQU_03457, PEQU_03464, PEQU_03504, PEQU_03853, PEQU_04136, PEQU_04231,
PEQU_04233, PEQU_04479, PEQU_04481, PEQU_04854, PEQU_04902, PEQU_05073, PEQU_05184, PEQU_05196, PEQU_05202, PEQU_05304, PEQU_05480, PEQU_05651, PEQU_05665, PEQU_06168, PEQU_06362, PEQU_06423, PEQU_06475, PEQU_06487, PEQU_06642, PEQU_06822, PEQU_06849, PEQU_07037, PEQU_07227, PEQU_07253, PEQU_07558,
PEQU_07579, PEQU_07979, PEQU_08244, PEQU_08313, PEQU_08509, PEQU_08622, PEQU_08988, PEQU_09111, PEQU_09336, PEQU_09337, PEQU_09357, PEQU_09533, PEQU_09593, PEQU_09803, PEQU_09869, PEQU_10106, PEQU_10118, PEQU_10231, PEQU_10342, PEQU_10399, PEQU_10753, PEQU_10779, PEQU_11021, PEQU_11071, PEQU_11079,
PEQU_11190, PEQU_11305, PEQU_11538, PEQU_12101, PEQU_12128, PEQU_12172, PEQU_12302, PEQU_12376, PEQU_12445, PEQU_12714, PEQU_12715, PEQU_12761, PEQU_12945, PEQU_13215, PEQU_13248, PEQU_13262, PEQU_13485, PEQU_13514, PEQU_13530, PEQU_13584, PEQU_13603, PEQU_13783, PEQU_13800, PEQU_13811, PEQU_13936,
PEQU_14222, PEQU_14257, PEQU_14393, PEQU_14454, PEQU_14499, PEQU_14606, PEQU_14696, PEQU_14715, PEQU_14734, PEQU_14743, PEQU_14899, PEQU_15384, PEQU_15682, PEQU_15918, PEQU_15981, PEQU_16313, PEQU_16385, PEQU_16397, PEQU_16447, PEQU_16676, PEQU_16702, PEQU_17421, PEQU_17465, PEQU_17725, PEQU_17763,
PEQU_17961, PEQU_17980, PEQU_18144, PEQU_18364, PEQU_18411, PEQU_18787, PEQU_18994, PEQU_19451, PEQU_19539, PEQU_19637, PEQU_19738, PEQU_20515, PEQU_21273, PEQU_21595, PEQU_21933, PEQU_22192, PEQU_22427, PEQU_22489, PEQU_22789, PEQU_23349, PEQU_23617, PEQU_23704, PEQU_24196, PEQU_24263, PEQU_24642,
PEQU_24732, PEQU_24834, PEQU_25042, PEQU_25053, PEQU_25336, PEQU_25848, PEQU_25870, PEQU_25918, PEQU_25929, PEQU_26066, PEQU_26090, PEQU_26147, PEQU_26294, PEQU_26487, PEQU_26527, PEQU_27140, PEQU_27183, PEQU_27198, PEQU_27274, PEQU_27308, PEQU_27318, PEQU_27319, PEQU_27349, PEQU_27477, PEQU_27520,
PEQU_27674, PEQU_28135, PEQU_28201, PEQU_28533, PEQU_28724, PEQU_28934, PEQU_28946, PEQU_29046, PEQU_29274, PEQU_29407, PEQU_29432, PEQU_29630, PEQU_29651, PEQU_29719, PEQU_29879, PEQU_30210, PEQU_30471, PEQU_30541, PEQU_30812, PEQU_31097, PEQU_31114, PEQU_31403, PEQU_32043, PEQU_32374, PEQU_32730,
PEQU_33002, PEQU_33371, PEQU_33988, PEQU_33991, PEQU_34355, PEQU_34414, PEQU_34620, PEQU_34658, PEQU_34950, PEQU_34977, PEQU_35050, PEQU_35134, PEQU_35552, PEQU_35676, PEQU_35681, PEQU_36005, PEQU_36402, PEQU_36419, PEQU_37196, PEQU_37520, PEQU_37844, PEQU_37875, PEQU_37885, PEQU_38584, PEQU_38670,
PEQU_38695, PEQU_39153, PEQU_40280, PEQU_40314, PEQU_40756, PEQU_40932, PEQU_41147, PEQU_41396, PEQU_41483, PEQU_41491, PEQU_41652, PEQU_41812, PEQU_42075, PEQU_42223
